Pathway: Pentose phosphate pathway - Paenibacillus taichungensis
KEGG pathway ptac00030
Organism: Paenibacillus taichungensis (Prokaryotes > Bacteria > Bacilli > Paenibacillus)
The steps and any description are KEGG's general ones. This genome's genes are matched to them by orthology.
Only part of this genome's gene assignments is listed here.
Class: Metabolism > Carbohydrate metabolism

The pentose phosphate pathway is a process of glucose turnover that produces NADPH as reducing equivalents and pentoses as essential parts of nucleotides. There are two different phases in the pathway. One is irreversible oxidative phase in which glucose-6P is converted to ribulose-5P by oxidative decarboxylation, and NADPH is generated. The other is reversible non-oxidative phase in which phosphorylated sugars are interconverted to generate xylulose-5P, ribulose-5P, and ribose-5P. Phosphoribosyl pyrophosphate (PRPP) formed from ribose-5P is an activated compound used in the biosynthesis of histidine and purine/pyrimidine nucleotides. This pathway map also shows the Entner-Doudoroff pathway where 6-P-gluconate is dehydrated and then cleaved into pyruvate and glyceraldehyde-3P.

Formaldehyde assimilation, ribulose monophosphate pathway (module M00345, complete in this genome):
(1) D-Ribulose 5-phosphate + Formaldehyde <=> D-arabino-Hex-3-ulose 6-phosphate (R05338, EC 4.1.2.43). Catalysed by 3-hexulose-6-phosphate synthase: hxlA (ACJYJG_12755).
(2) D-arabino-Hex-3-ulose 6-phosphate <=> D-Fructose 6-phosphate (R05339, EC 5.3.1.27). Catalysed by 6-phospho-3-hexuloisomerase: hxlB (ACJYJG_12760).
(3) D-Fructose 6-phosphate => D-Fructose 1,6-bisphosphate. ATP + D-Fructose 6-phosphate <=> ADP + D-Fructose 1,6-bisphosphate (R00756, EC 2.7.1.11). Catalysed by 6-phosphofructokinase 1: pfkA (ACJYJG_10420).
(4) D-Fructose 1,6-bisphosphate <=> D-Glyceraldehyde 3-phosphate. D-Fructose 1,6-bisphosphate <=> Glycerone phosphate + D-Glyceraldehyde 3-phosphate (R01068, EC 4.1.2.13). Catalysed by fructose-bisphosphate aldolase, class II: fba (ACJYJG_00620).

Pentose phosphate pathway, non-oxidative phase, fructose-6P => ribose-5P (module M00007, complete in this genome):
(1) D-Fructose 6-phosphate + D-Glyceraldehyde 3-phosphate <=> D-Erythrose 4-phosphate + D-Xylulose 5-phosphate (R01067, EC 2.2.1.1). Catalysed by transketolase: tkt (ACJYJG_07415).
(2) D-Erythrose 4-phosphate + D-Fructose 6-phosphate <=> Sedoheptulose 7-phosphate + D-Glyceraldehyde 3-phosphate. Sedoheptulose 7-phosphate + D-Glyceraldehyde 3-phosphate <=> D-Erythrose 4-phosphate + D-Fructose 6-phosphate (R08575, EC 2.2.1.2). Catalysed by transaldolase: fsa (ACJYJG_19740), fsa (ACJYJG_26290).
(3) Sedoheptulose 7-phosphate + D-Glyceraldehyde 3-phosphate <=> D-Ribose 5-phosphate + D-Xylulose 5-phosphate (R01641, EC 2.2.1.1). Catalysed by transketolase: tkt.
(4) D-Xylulose 5-phosphate <=> D-Ribulose 5-phosphate. Reaction R01529.
(5) D-Ribulose 5-phosphate <=> D-Ribose 5-phosphate. D-Ribose 5-phosphate <=> D-Ribulose 5-phosphate (R01056, EC 5.3.1.6). Catalysed by ribose 5-phosphate isomerase A: rpiA (ACJYJG_11030).

Pentose phosphate pathway (Pentose phosphate cycle) (module M00004, partly present):
(1) beta-D-Glucose 6-phosphate => D-Glucono-1,5-lactone 6-phosphate. beta-D-Glucose 6-phosphate + NADP+ <=> D-Glucono-1,5-lactone 6-phosphate + NADPH + H+ (R02736, EC 1.1.1.363, 1.1.1.49). Catalysed by glucose-6-phosphate 1-dehydrogenase: zwf (ACJYJG_19745), zwf (ACJYJG_26300), zwf (ACJYJG_26370). Alternatively: beta-D-Glucose 6-phosphate + NAD+ <=> D-Glucono-1,5-lactone 6-phosphate + NADH + H+ (R10907, EC 1.1.1.363). Catalysed by glucose-6-phosphate 1-dehydrogenase: zwf.
(2) D-Glucono-1,5-lactone 6-phosphate => 6-Phospho-D-gluconate. Reaction R02035.
(3) 6-Phospho-D-gluconate => D-Ribulose 5-phosphate. 6-Phospho-D-gluconate + NADP+ <=> D-Ribulose 5-phosphate + CO2 + NADPH + H+ (R01528, EC 1.1.1.44). Catalysed by 6-phosphogluconate dehydrogenase: gndA (ACJYJG_19735), gndA (ACJYJG_21710), gnd (ACJYJG_26295). Alternatively: 6-Phospho-D-gluconate + NAD+ <=> D-Ribulose 5-phosphate + CO2 + NADH + H+ (R10221, EC 1.1.1.343). Catalysed by 6-phosphogluconate dehydrogenase: gndA, gnd.
(4) D-Ribulose 5-phosphate <=> D-Xylulose 5-phosphate. Reaction R01529.
(5) From the product of step 3: D-Ribulose 5-phosphate <=> D-Ribose 5-phosphate. Reaction R01056 (rpiA), as in step 5 of module M00007.
(6) D-Ribose 5-phosphate + D-Xylulose 5-phosphate <=> Sedoheptulose 7-phosphate + D-Glyceraldehyde 3-phosphate. Reaction R01641 (tkt), as in step 3 of module M00007.
(7) Sedoheptulose 7-phosphate + D-Glyceraldehyde 3-phosphate <=> D-Erythrose 4-phosphate + D-Fructose 6-phosphate. Reaction R08575 (fsa), as in step 2 of module M00007.
(8) D-Erythrose 4-phosphate + D-Xylulose 5-phosphate <=> D-Fructose 6-phosphate + D-Glyceraldehyde 3-phosphate. Reaction R01067 (tkt), as in step 1 of module M00007.
(9) D-Fructose 6-phosphate <=> alpha-D-Glucose 6-phosphate. Reaction R13199.
(10) alpha-D-Glucose 6-phosphate <=> beta-D-Glucose 6-phosphate. Reaction R02739.

Further reactions:
- D-Fructose 1,6-bisphosphate => D-Fructose 6-phosphate. D-Fructose 1,6-bisphosphate + H2O <=> D-Fructose 6-phosphate + Orthophosphate (R00762, EC 3.1.3.11). Catalysed by fructose-1,6-bisphosphatase II: glpX (ACJYJG_16070).
- D-Gluconic acid => 6-Phospho-D-gluconate. ATP + D-Gluconic acid <=> ADP + 6-Phospho-D-gluconate (R01737, EC 2.7.1.12). Catalysed by gluconokinase: gntK (ACJYJG_29515), gntK (ACJYJG_31250).
- D-Ribose <=> D-Ribose 5-phosphate. ATP + D-Ribose <=> ADP + D-Ribose 5-phosphate (R01051, EC 2.7.1.15). Catalysed by ribokinase: rbsK (ACJYJG_00525), rbsK (ACJYJG_18590).
- alpha-D-Ribose 1-phosphate <=> D-Ribose 5-phosphate (R01057, EC 5.4.2.7). Catalysed by phosphopentomutase: deoB (ACJYJG_16210).
- 2-Deoxy-D-ribose 1-phosphate <=> 2-Deoxy-D-ribose 5-phosphate (R02749, EC 5.4.2.7). Catalysed by phosphopentomutase: deoB.
- Deoxyribose <=> 2-Deoxy-D-ribose 5-phosphate. 2-Deoxy-D-ribose 5-phosphate + ADP <=> Deoxyribose + ATP (R02750, EC 2.7.1.15). Catalysed by ribokinase: rbsK.

Modules complete in this genome:
- Formaldehyde assimilation, ribulose monophosphate pathway (M00345)
- Pentose phosphate pathway, non-oxidative phase, fructose-6P => ribose-5P (M00007)
- Pentose phosphate pathway, archaea, fructose-6P => ribose-5P (M00580)
